Cell wall organisation > pectin > modification and degradation > polygalacturonase activities > non-catalytic polygalacturonase regulator
Trifolium pratense, MapMan bin assignment (PLAZA 5.0)

Identifier: 21.3.5.1.4
Parent bin: Cell wall organisation > pectin > modification and degradation > polygalacturonase activities

Genes assigned to this bin (5):
TPR.G11671, TPR.G11673, TPR.G11757, TPR.G21098, TPR.G35596
